Organism: Oryza sativa ssp. indica
Source: MapMan bin assignment (PLAZA 5.0)

Genes assigned to this bin (1):
- OsR498G0409221600.01

MapMan bin: Phytohormone action > abscisic acid > perception and signalling > receptor activities > plasma membrane-localized receptor (GTG)
Identifier: 11.1.2.1.4
Parent bin: Phytohormone action > abscisic acid > perception and signalling > receptor activities
